Biotin biosynthesis in Porphyrobacter LM 6

Genome GCF_001720465.1 (Alphaproteobacteria); 4 of 8 orthologous groups present.

- UbiE, Ubiquinone/menaquinone biosynthesis C-methylase UbiE/MenG (COG2226): BG023_RS03395 (WP_069309218.1, 242 aa), BG023_RS03545 (WP_069309243.1, 196 aa), BG023_RS04325 (WP_069309371.1, 331 aa), BG023_RS08095 (WP_069309997.1, 224 aa), BG023_RS08295 (WP_069310030.1, 285 aa), BG023_RS09605 (WP_069310250.1, 284 aa), BG023_RS10065 (WP_069310332.1, 243 aa), BG023_RS10095 (WP_069310338.1, 211 aa), BG023_RS14280 (WP_069311021.1, 251 aa)
- CypX, Cytochrome P450 (COG2124; EC 1.14.14.46): BG023_RS01415 (WP_069308866.1, 434 aa), BG023_RS01425 (WP_069308868.1, 420 aa), BG023_RS01490 (WP_069308880.1, 413 aa), BG023_RS01830 (WP_150122761.1, 452 aa), BG023_RS03600 (WP_069309253.1, 471 aa), BG023_RS12485 (WP_069310745.1, 432 aa)
- BioF, 7-keto-8-aminopelargonate synthetase (COG0156; EC 2.3.1.47): BG023_RS00860 (WP_069308770.1, 408 aa), BG023_RS08250 (WP_069310023.1, 406 aa), BG023_RS13280 (WP_069311335.1, 406 aa)
- BirA2, Biotin-protein ligase (COG0340; EC 6.3.4.15): BG023_RS09945 (WP_069310309.1, 236 aa)
Not found in this genome: BioW (COG1424), BioA (COG0161), BioD (COG0132), BioB (COG0502)
